Organism: Serinibacter salmoneus. Proteins placed by automatic annotation (unreviewed entries).

Member: phosphatidylglycerol--prolipoprotein diacylglyceryl transferase (EC 2.5.1.145). Genes: lgt (ATL40_1325, A0A2A9D0G7)
  L-cysteinyl-[prolipoprotein] + a 1,2-diacyl-sn-glycero-3-phospho-(1'-sn-glycerol) = an S-1,2-diacyl-sn-glyceryl-L-cysteinyl-[prolipoprotein] + sn-glycerol 1-phosphate + H(+) [RHEA:56712]

Pathway: lipoprotein biosynthesis (diacylglyceryl transfer) (protein modification) in Serinibacter salmoneus.
